One subsystem of AGORA2 Enterococcus faecalis ERR2221346, a genome-scale metabolic model of Enterococcus faecalis ERR2221346, version 2.01: 157 reactions and 156 genes (part 1 of 2).

1. 1,5-Diaminopentane (cadaverine) export
   1,5-Diaminopentane [cytosol] => 1,5-Diaminopentane [extracellular space]

2. 2-Oxobutanoate transport via proton symport, reversible
   2-Oxobutanoate [extracellular space] + H+ [extracellular space] <=> 2-Oxobutanoate [cytosol] + H+ [cytosol]

3. 4-aminobenzoic acid transport via proton symport
   4-Aminobenzoate [extracellular space] + H+ [extracellular space] => 4-Aminobenzoate [cytosol] + H+ [cytosol]

4. Acetaldehyde Reversible Transport
   Acetaldehyde [extracellular space] <=> Acetaldehyde [cytosol]
   MetaNetX MNXR95212

5. N-acetylglucosamine transport via proton symport irreversible
   N-acetyl-D-glucosamine [extracellular space] + H+ [extracellular space] => N-acetyl-D-glucosamine [cytosol] + H+ [cytosol]

6. N-Acetyl-D-glucosamine transport via PEP:Pyr PTS, EC 2.7.1.69
   N-acetyl-D-glucosamine [extracellular space] + Phosphoenolpyruvate [cytosol] => N-acetyl-D-glucosamine 6-phosphate(2-) [cytosol] + Pyruvate [cytosol]
   Genes: unknown gene and ERR2221346.contigs.RAST.CDS.1700 and ERR2221346.contigs.RAST.CDS.1700 and ERR2221346.contigs.RAST.CDS.1679
   MetaNetX MNXR81468

7. Transport of Pyruvate Reversible via Proton Symport
   H+ [extracellular space] + Pyruvate [extracellular space] <=> H+ [cytosol] + Pyruvate [cytosol]

8. R acetoin diffusion
   (R)-Acetoin [extracellular space] <=> (R)-Acetoin [cytosol]

9. acetate transporter
   Acetate [extracellular space] <=> Acetate [cytosol]

10. adenine transport in via proton symport
   Adenine [extracellular space] + H+ [extracellular space] => Adenine [cytosol] + H+ [cytosol]

11. Adenosine Transport Cnt3
   Adenosine [extracellular space] + H+ [extracellular space] <=> Adenosine [cytosol] + H+ [cytosol]
   MetaNetX MNXR491

12. Adenosylcobalamin transport via ABC system
   Adenosylcobalamin [extracellular space] + ATP [cytosol] + H2O [cytosol] => Adenosylcobalamin [cytosol] + ADP [cytosol] + H+ [cytosol] + phosphate [cytosol]
   Genes: ERR2221346.contigs.RAST.CDS.1823 and ERR2221346.contigs.RAST.CDS.1824 and ERR2221346.contigs.RAST.CDS.1822
   MetaNetX MNXR79875

13. L-alanyl-L-aspartate transport via ABC system
   L-alanyl-L-aspartate [extracellular space] + ATP [cytosol] + H2O [cytosol] => ADP [cytosol] + L-alanyl-L-aspartate [cytosol] + H+ [cytosol] + phosphate [cytosol]
   Genes: (ERR2221346.contigs.RAST.CDS.577 or ERR2221346.contigs.RAST.CDS.946) or (ERR2221346.contigs.RAST.CDS.579 or ERR2221346.contigs.RAST.CDS.948) or (ERR2221346.contigs.RAST.CDS.945 or ERR2221346.contigs.RAST.CDS.578) or (ERR2221346.contigs.RAST.CDS.949 or ERR2221346.contigs.RAST.CDS.2623 or ERR2221346.contigs.RAST.CDS.1974 or ERR2221346.contigs.RAST.CDS.965 or ERR2221346.contigs.RAST.CDS.511 or ERR2221346.contigs.RAST.CDS.28 or ERR2221346.contigs.RAST.CDS.1070 or ERR2221346.contigs.RAST.CDS.582 or ERR2221346.contigs.RAST.CDS.419 or ERR2221346.contigs.RAST.CDS.220)
   MetaNetX MNXR66728

14. L-alanyl-L-glutamine transport via ABC system
   L-alanyl-L-glutamine [extracellular space] + ATP [cytosol] + H2O [cytosol] => ADP [cytosol] + L-alanyl-L-glutamine [cytosol] + H+ [cytosol] + phosphate [cytosol]
   Genes: (ERR2221346.contigs.RAST.CDS.577 or ERR2221346.contigs.RAST.CDS.946) or (ERR2221346.contigs.RAST.CDS.948 or ERR2221346.contigs.RAST.CDS.579) or (ERR2221346.contigs.RAST.CDS.945 or ERR2221346.contigs.RAST.CDS.578) or (ERR2221346.contigs.RAST.CDS.28 or ERR2221346.contigs.RAST.CDS.511 or ERR2221346.contigs.RAST.CDS.965 or ERR2221346.contigs.RAST.CDS.1974 or ERR2221346.contigs.RAST.CDS.949 or ERR2221346.contigs.RAST.CDS.2623 or ERR2221346.contigs.RAST.CDS.419 or ERR2221346.contigs.RAST.CDS.220 or ERR2221346.contigs.RAST.CDS.582 or ERR2221346.contigs.RAST.CDS.1070)
   MetaNetX MNXR66733

15. L-alanyl-L-glutamate transport via ABC system
   L-alanyl-L-glutamate [extracellular space] + ATP [cytosol] + H2O [cytosol] => ADP [cytosol] + L-alanyl-L-glutamate [cytosol] + H+ [cytosol] + phosphate [cytosol]
   Genes: (ERR2221346.contigs.RAST.CDS.946 or ERR2221346.contigs.RAST.CDS.577) or (ERR2221346.contigs.RAST.CDS.948 or ERR2221346.contigs.RAST.CDS.579) or (ERR2221346.contigs.RAST.CDS.578 or ERR2221346.contigs.RAST.CDS.945) or (ERR2221346.contigs.RAST.CDS.949 or ERR2221346.contigs.RAST.CDS.2623 or ERR2221346.contigs.RAST.CDS.1974 or ERR2221346.contigs.RAST.CDS.965 or ERR2221346.contigs.RAST.CDS.28 or ERR2221346.contigs.RAST.CDS.511 or ERR2221346.contigs.RAST.CDS.1070 or ERR2221346.contigs.RAST.CDS.582 or ERR2221346.contigs.RAST.CDS.220 or ERR2221346.contigs.RAST.CDS.419)
   MetaNetX MNXR27782

16. L-alanylglycine transport via ABC system
   L-alanylglycine [extracellular space] + ATP [cytosol] + H2O [cytosol] => ADP [cytosol] + L-alanylglycine [cytosol] + H+ [cytosol] + phosphate [cytosol]
   Genes: (ERR2221346.contigs.RAST.CDS.577 or ERR2221346.contigs.RAST.CDS.946) or (ERR2221346.contigs.RAST.CDS.579 or ERR2221346.contigs.RAST.CDS.948) or (ERR2221346.contigs.RAST.CDS.945 or ERR2221346.contigs.RAST.CDS.578) or (ERR2221346.contigs.RAST.CDS.965 or ERR2221346.contigs.RAST.CDS.511 or ERR2221346.contigs.RAST.CDS.28 or ERR2221346.contigs.RAST.CDS.949 or ERR2221346.contigs.RAST.CDS.2623 or ERR2221346.contigs.RAST.CDS.1974 or ERR2221346.contigs.RAST.CDS.419 or ERR2221346.contigs.RAST.CDS.220 or ERR2221346.contigs.RAST.CDS.1070 or ERR2221346.contigs.RAST.CDS.582)
   MetaNetX MNXR66734

17. L-alanyl-L-histidine transport via ABC system
   L-alanyl-L-histidine [extracellular space] + ATP [cytosol] + H2O [cytosol] => ADP [cytosol] + L-alanyl-L-histidine [cytosol] + H+ [cytosol] + phosphate [cytosol]
   Genes: (ERR2221346.contigs.RAST.CDS.577 or ERR2221346.contigs.RAST.CDS.946) or (ERR2221346.contigs.RAST.CDS.579 or ERR2221346.contigs.RAST.CDS.948) or (ERR2221346.contigs.RAST.CDS.945 or ERR2221346.contigs.RAST.CDS.578) or (ERR2221346.contigs.RAST.CDS.1974 or ERR2221346.contigs.RAST.CDS.2623 or ERR2221346.contigs.RAST.CDS.949 or ERR2221346.contigs.RAST.CDS.511 or ERR2221346.contigs.RAST.CDS.28 or ERR2221346.contigs.RAST.CDS.965 or ERR2221346.contigs.RAST.CDS.582 or ERR2221346.contigs.RAST.CDS.1070 or ERR2221346.contigs.RAST.CDS.419 or ERR2221346.contigs.RAST.CDS.220)
   MetaNetX MNXR66735

18. L-alanyl-L-leucine transport via ABC system
   L-alanyl-L-leucine [extracellular space] + ATP [cytosol] + H2O [cytosol] => ADP [cytosol] + L-alanyl-L-leucine [cytosol] + H+ [cytosol] + phosphate [cytosol]
   Genes: (ERR2221346.contigs.RAST.CDS.577 or ERR2221346.contigs.RAST.CDS.946) or (ERR2221346.contigs.RAST.CDS.948 or ERR2221346.contigs.RAST.CDS.579) or (ERR2221346.contigs.RAST.CDS.945 or ERR2221346.contigs.RAST.CDS.578) or (ERR2221346.contigs.RAST.CDS.949 or ERR2221346.contigs.RAST.CDS.2623 or ERR2221346.contigs.RAST.CDS.1974 or ERR2221346.contigs.RAST.CDS.965 or ERR2221346.contigs.RAST.CDS.28 or ERR2221346.contigs.RAST.CDS.511 or ERR2221346.contigs.RAST.CDS.1070 or ERR2221346.contigs.RAST.CDS.582 or ERR2221346.contigs.RAST.CDS.220 or ERR2221346.contigs.RAST.CDS.419)
   MetaNetX MNXR66736

19. L-alanyl-L-threonine transport via ABC system
   L-alanyl-L-threonine [extracellular space] + ATP [cytosol] + H2O [cytosol] => ADP [cytosol] + L-alanyl-L-threonine [cytosol] + H+ [cytosol] + phosphate [cytosol]
   Genes: (ERR2221346.contigs.RAST.CDS.577 or ERR2221346.contigs.RAST.CDS.946) or (ERR2221346.contigs.RAST.CDS.948 or ERR2221346.contigs.RAST.CDS.579) or (ERR2221346.contigs.RAST.CDS.945 or ERR2221346.contigs.RAST.CDS.578) or (ERR2221346.contigs.RAST.CDS.582 or ERR2221346.contigs.RAST.CDS.1070 or ERR2221346.contigs.RAST.CDS.419 or ERR2221346.contigs.RAST.CDS.220 or ERR2221346.contigs.RAST.CDS.1974 or ERR2221346.contigs.RAST.CDS.2623 or ERR2221346.contigs.RAST.CDS.949 or ERR2221346.contigs.RAST.CDS.28 or ERR2221346.contigs.RAST.CDS.511 or ERR2221346.contigs.RAST.CDS.965)
   MetaNetX MNXR79909

20. L-Alanine Reversible Transport via Proton Symport
   L-alanine [extracellular space] + H+ [extracellular space] <=> L-alanine [cytosol] + H+ [cytosol]
   MetaNetX MNXR95704

21. Allatoin transport in via proton symport
   Allantoin [extracellular space] + H+ [extracellular space] <=> Allantoin [cytosol] + H+ [cytosol]
   Genes: ERR2221346.contigs.RAST.CDS.58 or ERR2221346.contigs.RAST.CDS.338
   MetaNetX MNXR81660

22. arbutin transport via PEP:Pyr PTS
   Arbutin [extracellular space] + Phosphoenolpyruvate [cytosol] => Arbutin 6-phosphate [cytosol] + Pyruvate [cytosol]
   Genes: (ERR2221346.contigs.RAST.CDS.1793 or ERR2221346.contigs.RAST.CDS.718 or ERR2221346.contigs.RAST.CDS.1429) and (ERR2221346.contigs.RAST.CDS.1429 or ERR2221346.contigs.RAST.CDS.718 or ERR2221346.contigs.RAST.CDS.1793) and (ERR2221346.contigs.RAST.CDS.1793 or ERR2221346.contigs.RAST.CDS.718 or ERR2221346.contigs.RAST.CDS.1429) and unknown gene and ERR2221346.contigs.RAST.CDS.1679
   MetaNetX MNXR27756

23. L-arabinose transport via ABC system, EC 3.6.3.17
   L-arabinose [extracellular space] + ATP [cytosol] + H2O [cytosol] => ADP [cytosol] + L-arabinose [cytosol] + H+ [cytosol] + phosphate [cytosol]
   Genes: (ERR2221346.contigs.RAST.CDS.299 and ERR2221346.contigs.RAST.CDS.300 and ERR2221346.contigs.RAST.CDS.298) or ERR2221346.contigs.RAST.CDS.792
   MetaNetX MNXR774

24. L arginine transport in via proton symport
   L-arginine [extracellular space] + H+ [extracellular space] => L-arginine [cytosol] + H+ [cytosol]
   MetaNetX MNXR786

25. Y+Lat2 Utilized Transport
   L-arginine [extracellular space] + Ornithine [cytosol] <=> L-arginine [cytosol] + Ornithine [extracellular space]
   Genes: ERR2221346.contigs.RAST.CDS.787 or ERR2221346.contigs.RAST.CDS.1110 or ERR2221346.contigs.RAST.CDS.1979
   MetaNetX MNXR30738

26. arsenobetaine transport in via ABC system
   Arsenobetaine [extracellular space] + ATP [cytosol] + H2O [cytosol] => ADP [cytosol] + Arsenobetaine [cytosol] + H+ [cytosol] + phosphate [cytosol]
   Genes: ERR2221346.contigs.RAST.CDS.1466 and ERR2221346.contigs.RAST.CDS.1465 and ERR2221346.contigs.RAST.CDS.1466
   MetaNetX MNXR79898

27. L-asparagine reversible transport via proton symport
   L-asparagine [extracellular space] + H+ [extracellular space] <=> L-asparagine [cytosol] + H+ [cytosol]
   MetaNetX MNXR849

28. L-aspartate reversible transport via proton symport
   L-aspartate [extracellular space] + H+ [extracellular space] <=> L-aspartate [cytosol] + H+ [cytosol]
   MetaNetX MNXR873

29. Biotin transport via ABC system
   ATP [cytosol] + Biotin [extracellular space] + H2O [cytosol] => ADP [cytosol] + Biotin [cytosol] + H+ [cytosol] + phosphate [cytosol]
   Genes: ERR2221346.contigs.RAST.CDS.191
   MetaNetX MNXR27598

30. Calcium transport via proton antiport, irreversible
   calcium(2+) [extracellular space] + H+ [cytosol] => calcium(2+) [cytosol] + H+ [extracellular space]
   MetaNetX MNXR1036

31. Cob(1)alamin transport via ABC system, EC 3.6.3.33
   ATP [cytosol] + Cob(I)alamin [extracellular space] + H2O [cytosol] => ADP [cytosol] + Cob(I)alamin [cytosol] + H+ [cytosol] + phosphate [cytosol]
   Genes: ERR2221346.contigs.RAST.CDS.1823 and unknown gene and ERR2221346.contigs.RAST.CDS.1824 and ERR2221346.contigs.RAST.CDS.1822
   MetaNetX MNXR81871

32. Cob(II)alamin transport via ABC system
   ATP [cytosol] + Cob(II)alamin [extracellular space] + H2O [cytosol] => ADP [cytosol] + Cob(II)alamin [cytosol] + H+ [cytosol] + phosphate [cytosol]
   Genes: ERR2221346.contigs.RAST.CDS.1823 and ERR2221346.contigs.RAST.CDS.1822 and ERR2221346.contigs.RAST.CDS.1824
   MetaNetX MNXR79901

33. cadmium transport out via ABC system, EC 3.6.3.3, 3.6.3.46
   ATP [cytosol] + Cadmium [cytosol] + H2O [cytosol] => ADP [cytosol] + Cadmium [extracellular space] + H+ [cytosol] + phosphate [cytosol]
   Genes: ERR2221346.contigs.RAST.CDS.1451 or ERR2221346.contigs.RAST.CDS.2584 or ERR2221346.contigs.RAST.CDS.691 or ERR2221346.contigs.RAST.CDS.557 or ERR2221346.contigs.RAST.CDS.613
   MetaNetX MNXR19981

34. cellobiose transport via PEPPyr PTS
   cellobiose [extracellular space] + Phosphoenolpyruvate [cytosol] => 6-Phospho-beta-D-glucosyl-(1,4)-D-glucose [cytosol] + Pyruvate [cytosol]
   Genes: ((ERR2221346.contigs.RAST.CDS.1718 or ERR2221346.contigs.RAST.CDS.99 or ERR2221346.contigs.RAST.CDS.134 or ERR2221346.contigs.RAST.CDS.495 or ERR2221346.contigs.RAST.CDS.2349 or ERR2221346.contigs.RAST.CDS.697) and ERR2221346.contigs.RAST.CDS.100) or (ERR2221346.contigs.RAST.CDS.1953 or ERR2221346.contigs.RAST.CDS.130 or ERR2221346.contigs.RAST.CDS.2348 or ERR2221346.contigs.RAST.CDS.720 or ERR2221346.contigs.RAST.CDS.135 or ERR2221346.contigs.RAST.CDS.101)
   MetaNetX MNXR66727

35. L-cysteinylglycine transport via ABC system
   ATP [cytosol] + L-cysteinylglycine [extracellular space] + H2O [cytosol] => ADP [cytosol] + L-cysteinylglycine [cytosol] + H+ [cytosol] + phosphate [cytosol]
   Genes: (ERR2221346.contigs.RAST.CDS.946 or ERR2221346.contigs.RAST.CDS.577) or (ERR2221346.contigs.RAST.CDS.948 or ERR2221346.contigs.RAST.CDS.579) or (ERR2221346.contigs.RAST.CDS.578 or ERR2221346.contigs.RAST.CDS.945) or (ERR2221346.contigs.RAST.CDS.582 or ERR2221346.contigs.RAST.CDS.1070 or ERR2221346.contigs.RAST.CDS.419 or ERR2221346.contigs.RAST.CDS.220 or ERR2221346.contigs.RAST.CDS.1974 or ERR2221346.contigs.RAST.CDS.2623 or ERR2221346.contigs.RAST.CDS.949 or ERR2221346.contigs.RAST.CDS.511 or ERR2221346.contigs.RAST.CDS.28 or ERR2221346.contigs.RAST.CDS.965)
   MetaNetX MNXR1130

36. choline transport via ABC system
   ATP [cytosol] + Choline [extracellular space] + H2O [cytosol] => ADP [cytosol] + Choline [cytosol] + H+ [cytosol] + phosphate [cytosol]
   Genes: ERR2221346.contigs.RAST.CDS.625 and ERR2221346.contigs.RAST.CDS.623 and ERR2221346.contigs.RAST.CDS.622 and ERR2221346.contigs.RAST.CDS.624
   MetaNetX MNXR1145

37. Choline ABC transport
   ATP [cytosol] + Choline sulfate [extracellular space] + H2O [cytosol] => ADP [cytosol] + Choline sulfate [cytosol] + H+ [cytosol] + phosphate [cytosol]
   Genes: ERR2221346.contigs.RAST.CDS.624 and ERR2221346.contigs.RAST.CDS.622 and ERR2221346.contigs.RAST.CDS.625 and ERR2221346.contigs.RAST.CDS.623
   MetaNetX MNXR1157

38. citrate transport in via proton symport
   Citrate [extracellular space] + H+ [extracellular space] => Citrate [cytosol] + H+ [cytosol]

39. CO2 Transporter via Diffusion
   CO2 [extracellular space] <=> CO2 [cytosol]
   MetaNetX MNXR96810

40. cobalt transport in/out via permease (no H+)
   Co2+ [cytosol] <=> Co2+ [extracellular space]
   Genes: ERR2221346.contigs.RAST.CDS.745
   MetaNetX MNXR82021

41. L-carnitine transport via ABC system
   ATP [cytosol] + L-Carnitine [extracellular space] + H2O [cytosol] => ADP [cytosol] + L-Carnitine [cytosol] + H+ [cytosol] + phosphate [cytosol]
   Genes: ERR2221346.contigs.RAST.CDS.622 and ERR2221346.contigs.RAST.CDS.624 and ERR2221346.contigs.RAST.CDS.625 and ERR2221346.contigs.RAST.CDS.623
   MetaNetX MNXR93923

42. cytosine transport in via proton symport
   cytosine [extracellular space] + H+ [extracellular space] => cytosine [cytosol] + H+ [cytosol]
   Genes: ERR2221346.contigs.RAST.CDS.58

43. Crotono-betaine ABC transport
   ATP [cytosol] + crotonobetaine [extracellular space] + H2O [cytosol] => ADP [cytosol] + crotonobetaine [cytosol] + H+ [cytosol] + phosphate [cytosol]
   Genes: ERR2221346.contigs.RAST.CDS.1465 and ERR2221346.contigs.RAST.CDS.1466 and ERR2221346.contigs.RAST.CDS.1466
   MetaNetX MNXR1315

44. L-cysteine reversible transport via proton symport
   L-cysteine [extracellular space] + H+ [extracellular space] <=> L-cysteine [cytosol] + H+ [cytosol]

45. M-diaminopimelic acid ABC transport
   meso-2,6-Diaminoheptanedioate [extracellular space] + ATP [cytosol] + H2O [cytosol] => meso-2,6-Diaminoheptanedioate [cytosol] + ADP [cytosol] + H+ [cytosol] + phosphate [cytosol]
   MetaNetX MNXR1433

46. Deoxyribose transport via ABC system
   ATP [cytosol] + 2-deoxy-D-ribose [extracellular space] + H2O [cytosol] => ADP [cytosol] + 2-deoxy-D-ribose [cytosol] + H+ [cytosol] + phosphate [cytosol]
   Genes: unknown genes and ERR2221346.contigs.RAST.CDS.250
   MetaNetX MNXR53371

47. Ethanolamine transport in via proton symport
   Ethanolamine [extracellular space] + H+ [extracellular space] => Ethanolamine [cytosol] + H+ [cytosol]
   Genes: ERR2221346.contigs.RAST.CDS.1804
   MetaNetX MNXR1925

48. ethanol reversible transport via proton symport
   Ethanol [extracellular space] + H+ [extracellular space] <=> Ethanol [cytosol] + H+ [cytosol]

49. iron (II) transport via ABC system
   ATP [cytosol] + Fe2+ [extracellular space] + H2O [cytosol] => ADP [cytosol] + Fe2+ [cytosol] + H+ [cytosol] + phosphate [cytosol]
   Genes: ERR2221346.contigs.RAST.CDS.1599
   MetaNetX MNXR2211

50. iron (III) transport via ABC system, EC 3.6.3.30
   ATP [cytosol] + Fe3+ [extracellular space] + H2O [cytosol] => ADP [cytosol] + Fe3+ [cytosol] + H+ [cytosol] + phosphate [cytosol]
   MetaNetX MNXR2227

51. Ferrichrome transport via ABC module
   ATP [cytosol] + Ferrichrome [extracellular space] + H2O [cytosol] => ADP [cytosol] + Ferrichrome [cytosol] + H+ [cytosol] + phosphate [cytosol]
   Genes: ((ERR2221346.contigs.RAST.CDS.961 or ERR2221346.contigs.RAST.CDS.962) and ERR2221346.contigs.RAST.CDS.964 and ERR2221346.contigs.RAST.CDS.963) or (unknown gene and ERR2221346.contigs.RAST.CDS.1145 and unknown genes
   MetaNetX MNXR2233

52. Folate secretion
   Folate [cytosol] => Folate [extracellular space]

53. formate transport in via proton symport
   Formate [extracellular space] + H+ [extracellular space] <=> Formate [cytosol] + H+ [cytosol]
   Genes: ERR2221346.contigs.RAST.CDS.193 or ERR2221346.contigs.RAST.CDS.2570
   MetaNetX MNXR2278

54. D-fructose transport via PEP:Pyr PTS
   D-Fructose [extracellular space] + Phosphoenolpyruvate [cytosol] => D-Fructose 1-phosphate [cytosol] + Pyruvate [cytosol]
   Genes: (ERR2221346.contigs.RAST.CDS.1686 or ERR2221346.contigs.RAST.CDS.1703 or ERR2221346.contigs.RAST.CDS.1705) and ERR2221346.contigs.RAST.CDS.1679 and (ERR2221346.contigs.RAST.CDS.1686 or ERR2221346.contigs.RAST.CDS.1704 or ERR2221346.contigs.RAST.CDS.1705 or ERR2221346.contigs.RAST.CDS.1703) and (ERR2221346.contigs.RAST.CDS.1703 or ERR2221346.contigs.RAST.CDS.1705 or ERR2221346.contigs.RAST.CDS.1686) and unknown gene
   MetaNetX MNXR82881

55. Transport of D-Fructose via Uniport
   D-Fructose [extracellular space] <=> D-Fructose [cytosol]
   MetaNetX MNXR99663

56. Galactitol transport via PEP:Pyr PTS
   galactitol [extracellular space] + Phosphoenolpyruvate [cytosol] => Galactitol 1-phosphate [cytosol] + Pyruvate [cytosol]
   Genes: unknown genes and ERR2221346.contigs.RAST.CDS.1679
   MetaNetX MNXR2532

57. D-galactose transport via ABC system, EC 3.6.3.17
   ATP [cytosol] + D-Galactose [extracellular space] + H2O [cytosol] => ADP [cytosol] + D-Galactose [cytosol] + H+ [cytosol] + phosphate [cytosol]
   MetaNetX MNXR50923

58. D-glucosamine transport via PEP:Pyr PTS
   D-Glucosamine [extracellular space] + Phosphoenolpyruvate [cytosol] => D-Glucosamine 6-phosphate [cytosol] + Pyruvate [cytosol]
   Genes: unknown gene and ERR2221346.contigs.RAST.CDS.1679
   MetaNetX MNXR2545

59. gbbtn[c] ABC transport
   ATP [cytosol] + gamma-butyrobetaine [extracellular space] + H2O [cytosol] => ADP [cytosol] + gamma-butyrobetaine [cytosol] + H+ [cytosol] + phosphate [cytosol]
   Genes: ERR2221346.contigs.RAST.CDS.1466 and ERR2221346.contigs.RAST.CDS.1465 and ERR2221346.contigs.RAST.CDS.1466
   MetaNetX MNXR93926

60. D-gluconate transport via proton symport, reversible
   D-gluconate [extracellular space] + H+ [extracellular space] <=> D-gluconate [cytosol] + H+ [cytosol]
   MetaNetX MNXR2667

61. D-glucose transport via ABC system, EC 3.6.3.17
   ATP [cytosol] + D-glucose [extracellular space] + H2O [cytosol] => ADP [cytosol] + D-glucose [cytosol] + H+ [cytosol] + phosphate [cytosol]
   Genes: (ERR2221346.contigs.RAST.CDS.299 and ERR2221346.contigs.RAST.CDS.298 and ERR2221346.contigs.RAST.CDS.300) or ERR2221346.contigs.RAST.CDS.792
   MetaNetX MNXR93922

62. D-glucose transport via PEP:Pyr PTS
   D-glucose [extracellular space] + Phosphoenolpyruvate [cytosol] => D-Glucose 6-phosphate [cytosol] + Pyruvate [cytosol]
   Genes: unknown genes and ERR2221346.contigs.RAST.CDS.1313) or (ERR2221346.contigs.RAST.CDS.1313 and ERR2221346.contigs.RAST.CDS.1679 and unknown genes or ((ERR2221346.contigs.RAST.CDS.773 or ERR2221346.contigs.RAST.CDS.1039) and (ERR2221346.contigs.RAST.CDS.773 or ERR2221346.contigs.RAST.CDS.1039))
   MetaNetX MNXR93928

63. L-glutamine transport via ABC system, EC 3.6.3.21
   ATP [cytosol] + L-glutamine [extracellular space] + H2O [cytosol] => ADP [cytosol] + L-glutamine [cytosol] + H+ [cytosol] + phosphate [cytosol]
   Genes: unknown genes and ERR2221346.contigs.RAST.CDS.1855
   MetaNetX MNXR2704

64. L-glutamate transport via proton symport, reversible
   L-glutamate [extracellular space] + H+ [extracellular space] <=> L-glutamate [cytosol] + H+ [cytosol]
   Genes: ERR2221346.contigs.RAST.CDS.658
   MetaNetX MNXR31615

65. Glycyl-L-asparagine transport via ABC system
   ATP [cytosol] + Glycyl-L-asparagine [extracellular space] + H2O [cytosol] => ADP [cytosol] + Glycyl-L-asparagine [cytosol] + H+ [cytosol] + phosphate [cytosol]
   Genes: (ERR2221346.contigs.RAST.CDS.946 or ERR2221346.contigs.RAST.CDS.577) or (ERR2221346.contigs.RAST.CDS.948 or ERR2221346.contigs.RAST.CDS.579) or (ERR2221346.contigs.RAST.CDS.578 or ERR2221346.contigs.RAST.CDS.945) or (ERR2221346.contigs.RAST.CDS.1974 or ERR2221346.contigs.RAST.CDS.949 or ERR2221346.contigs.RAST.CDS.2623 or ERR2221346.contigs.RAST.CDS.511 or ERR2221346.contigs.RAST.CDS.28 or ERR2221346.contigs.RAST.CDS.965 or ERR2221346.contigs.RAST.CDS.582 or ERR2221346.contigs.RAST.CDS.1070 or ERR2221346.contigs.RAST.CDS.419 or ERR2221346.contigs.RAST.CDS.220)
   MetaNetX MNXR66738

66. Glycyl-L-aspartate transport via ABC system
   ATP [cytosol] + Glycyl-L-aspartate [extracellular space] + H2O [cytosol] => ADP [cytosol] + Glycyl-L-aspartate [cytosol] + H+ [cytosol] + phosphate [cytosol]
   Genes: (ERR2221346.contigs.RAST.CDS.946 or ERR2221346.contigs.RAST.CDS.577) or (ERR2221346.contigs.RAST.CDS.948 or ERR2221346.contigs.RAST.CDS.579) or (ERR2221346.contigs.RAST.CDS.945 or ERR2221346.contigs.RAST.CDS.578) or (ERR2221346.contigs.RAST.CDS.949 or ERR2221346.contigs.RAST.CDS.2623 or ERR2221346.contigs.RAST.CDS.1974 or ERR2221346.contigs.RAST.CDS.965 or ERR2221346.contigs.RAST.CDS.511 or ERR2221346.contigs.RAST.CDS.28 or ERR2221346.contigs.RAST.CDS.1070 or ERR2221346.contigs.RAST.CDS.582 or ERR2221346.contigs.RAST.CDS.220 or ERR2221346.contigs.RAST.CDS.419)
   MetaNetX MNXR66732

67. Glycine betaine transport via ABC system
   ATP [cytosol] + glycine betaine [extracellular space] + H2O [cytosol] => ADP [cytosol] + glycine betaine [cytosol] + H+ [cytosol] + phosphate [cytosol]
   Genes: (ERR2221346.contigs.RAST.CDS.1466 and ERR2221346.contigs.RAST.CDS.1465 and ERR2221346.contigs.RAST.CDS.1466) or ERR2221346.contigs.RAST.CDS.1643 or ERR2221346.contigs.RAST.CDS.1644 or ERR2221346.contigs.RAST.CDS.1465
   MetaNetX MNXR2744

68. Gly-Cys ABC transporter
   ATP [cytosol] + Gly-Cys [extracellular space] + H2O [cytosol] => ADP [cytosol] + Gly-Cys [cytosol] + H+ [cytosol] + phosphate [cytosol]
   Genes: (ERR2221346.contigs.RAST.CDS.577 or ERR2221346.contigs.RAST.CDS.946) or (ERR2221346.contigs.RAST.CDS.948 or ERR2221346.contigs.RAST.CDS.579) or (ERR2221346.contigs.RAST.CDS.945 or ERR2221346.contigs.RAST.CDS.578) or (ERR2221346.contigs.RAST.CDS.965 or ERR2221346.contigs.RAST.CDS.511 or ERR2221346.contigs.RAST.CDS.28 or ERR2221346.contigs.RAST.CDS.949 or ERR2221346.contigs.RAST.CDS.2623 or ERR2221346.contigs.RAST.CDS.1974 or ERR2221346.contigs.RAST.CDS.220 or ERR2221346.contigs.RAST.CDS.419 or ERR2221346.contigs.RAST.CDS.1070 or ERR2221346.contigs.RAST.CDS.582)
   MetaNetX MNXR29608

69. Glycerol Transport via Channel
   Glycerol [cytosol] <=> Glycerol [extracellular space]
   Genes: ERR2221346.contigs.RAST.CDS.2063 or ERR2221346.contigs.RAST.CDS.2021
   MetaNetX MNXR100343

70. Glycyl-L-glutamine transport via ABC system
   ATP [cytosol] + Glycyl-L-glutamine [extracellular space] + H2O [cytosol] => ADP [cytosol] + Glycyl-L-glutamine [cytosol] + H+ [cytosol] + phosphate [cytosol]
   Genes: (ERR2221346.contigs.RAST.CDS.577 or ERR2221346.contigs.RAST.CDS.946) or (ERR2221346.contigs.RAST.CDS.579 or ERR2221346.contigs.RAST.CDS.948) or (ERR2221346.contigs.RAST.CDS.945 or ERR2221346.contigs.RAST.CDS.578) or (ERR2221346.contigs.RAST.CDS.419 or ERR2221346.contigs.RAST.CDS.220 or ERR2221346.contigs.RAST.CDS.582 or ERR2221346.contigs.RAST.CDS.1070 or ERR2221346.contigs.RAST.CDS.511 or ERR2221346.contigs.RAST.CDS.28 or ERR2221346.contigs.RAST.CDS.965 or ERR2221346.contigs.RAST.CDS.1974 or ERR2221346.contigs.RAST.CDS.2623 or ERR2221346.contigs.RAST.CDS.949)
   MetaNetX MNXR66739

71. Glycyl-L-glutamate transport via ABC system
   ATP [cytosol] + Glycyl-L-glutamate [extracellular space] + H2O [cytosol] => ADP [cytosol] + Glycyl-L-glutamate [cytosol] + H+ [cytosol] + phosphate [cytosol]
   Genes: (ERR2221346.contigs.RAST.CDS.946 or ERR2221346.contigs.RAST.CDS.577) or (ERR2221346.contigs.RAST.CDS.579 or ERR2221346.contigs.RAST.CDS.948) or (ERR2221346.contigs.RAST.CDS.945 or ERR2221346.contigs.RAST.CDS.578) or (ERR2221346.contigs.RAST.CDS.1070 or ERR2221346.contigs.RAST.CDS.582 or ERR2221346.contigs.RAST.CDS.419 or ERR2221346.contigs.RAST.CDS.220 or ERR2221346.contigs.RAST.CDS.2623 or ERR2221346.contigs.RAST.CDS.949 or ERR2221346.contigs.RAST.CDS.1974 or ERR2221346.contigs.RAST.CDS.965 or ERR2221346.contigs.RAST.CDS.511 or ERR2221346.contigs.RAST.CDS.28)
   MetaNetX MNXR66729

72. Transport of Glycylleucine by the Apical Pept1 Amino Acid Transporters
   Glycylleucine [extracellular space] + H+ [extracellular space] => Glycylleucine [cytosol] + H+ [cytosol]
   Genes: (ERR2221346.contigs.RAST.CDS.577 or ERR2221346.contigs.RAST.CDS.946) or (ERR2221346.contigs.RAST.CDS.948 or ERR2221346.contigs.RAST.CDS.579) or (ERR2221346.contigs.RAST.CDS.578 or ERR2221346.contigs.RAST.CDS.945) or (ERR2221346.contigs.RAST.CDS.965 or ERR2221346.contigs.RAST.CDS.511 or ERR2221346.contigs.RAST.CDS.28 or ERR2221346.contigs.RAST.CDS.2623 or ERR2221346.contigs.RAST.CDS.949 or ERR2221346.contigs.RAST.CDS.1974 or ERR2221346.contigs.RAST.CDS.419 or ERR2221346.contigs.RAST.CDS.220 or ERR2221346.contigs.RAST.CDS.1070 or ERR2221346.contigs.RAST.CDS.582)
   MetaNetX MNXR100350

Subsystem: Transport, extracellular